Organism: Rattus norvegicus

Inferred computationally, by protein orthology, from the curated human pathway; names of forms and residue numbers follow that pathway's proteins.

Steps in order:

Reaction 1: RCC1 stimulates GDP to GTP exchange on RAN
Inputs: RAN:GDP + GTP
Outputs: GDP + RAN:GTP
Compartment: cytosol
Catalysed by: RCC1 [chromosome], guanyl-nucleotide exchange factor activity
Where:
  RAN:GDP = complex of GDP, RAN
  RAN:GTP = complex of GTP, RAN
Evidence (PubMed): 10911995, 12494999, 25982429, 26222742
Next: step 2

Reaction 2: RAN:GTP recruits nuclear envelope (NE) membranes
Inputs: 2 Nuclear envelope vesicle [nuclear envelope] + RAN:GTP [cytosol]
Outputs: RAN:GTP:Nuclear envelope vesicles [nuclear envelope]
Where:
  RAN:GTP:Nuclear envelope vesicles = complex of 2 Nuclear envelope vesicle, RAN:GTP
Evidence (PubMed): 11231159, 25982429
Next: step 7

Reaction 3: AHCTF1 (ELYS) binds chromatin and Nup107-Nup160 complex
Inputs: Chromatin [chromosome] + 16 AHCTF1 [cytosol] + 32 Nup107-160 complex [cytosol]
Outputs: Nup107-160 complex:AHCTF1:Chromatin [cytosol]
Where:
  Chromatin = any of Sister Centromere, Sister Chromatid
  Nup107-160 complex = complex of NUP85, NUP160, NUP107, NUP133, NUP37, SEC13, NUP43, Ghost homologue of SEH1L-1, NUP98-5
  Nup107-160 complex:AHCTF1:Chromatin = complex of Chromatin, 16 AHCTF1, 32 Nup107-160 complex
Evidence (PubMed): 17825564, 17098863, 17235358
Next: step 4

Reaction 4: POM121 binds the Nup107-Nup160 complex
Inputs: 16 POM121 [nuclear envelope] + Nup107-160 complex:AHCTF1:Chromatin [cytosol]
Outputs: POM121:Nup107-160 complex:AHCTF1:Chromatin [nuclear envelope]
Where:
  POM121:Nup107-160 complex:AHCTF1:Chromatin = complex of 16 POM121, Nup107-160 complex:AHCTF1:Chromatin
Evidence (PubMed): 17082456, 18316408, 20926687, 25602437
Next: step 5

Reaction 5: POM121 and NDC1 bind the Nup93 complex
Inputs: POM121:Nup107-160 complex:AHCTF1:Chromatin [nuclear envelope] + 32 Nup93 complex [cytosol] + 32 NDC1 [nuclear envelope] + 16 NUP188 [cytosol]
Outputs: Nup93 complex:NUP188:NDC1:POM121:AHCTF1:Chromatin [nuclear envelope]
Where:
  Nup93 complex = complex of NUP155, NUP35, NUP93, NUP205
  Nup93 complex:NUP188:NDC1:POM121:AHCTF1:Chromatin = complex of POM121:Nup107-160 complex:AHCTF1:Chromatin, 32 Nup93 complex, 32 NDC1, 16 NUP188
Evidence (PubMed): 16600873, 18316408, 20974814

Reaction 6: Conjugation of SUMO1 to RANGAP1
Inputs: 2 SUMO1:C93-UBE2I [nucleoplasm] + RANGAP1 homodimer [nuclear envelope]
Outputs: SUMO1:RANGAP1 homodimer [nuclear envelope] + 2 UBE2I [nucleoplasm]
Catalysed by: SUMO1:C93-UBE2I [nucleoplasm], SUMO transferase activity (active unit: UBE2I)
Where:
  SUMO1:C93-UBE2I = complex of SUMO1-C93-UBE2I, UBE2I-G97-SUMO1
  SUMO1-C93-UBE2I: with S-(glycyl)-L-cysteine (Cys-Gly) at 93
  UBE2I-G97-SUMO1: with S-(glycyl)-L-cysteine (Cys-Gly) at 97
  RANGAP1 homodimer = complex of 2 RANGAP1
  SUMO1:RANGAP1 homodimer = complex of 2 monoSUMO1-K524-RANGAP1
  monoSUMO1-K524-RANGAP1: with sumoylated lysine at 524
Evidence (PubMed): 9019411, 18691969, 9497385
Follows, from another pathway: Transfer of SUMO1 from E1 to UBE2I (UBC9)
Next: step 7

Reaction 7: RAN stimulates fusion of nuclear envelope (NE) membranes
Inputs: RAN:GTP:Nuclear envelope vesicles [nuclear envelope] + H2O [cytosol]
Outputs: RAN:GDP [cytosol] + Fused nuclear envelope vesicles [nuclear envelope] + Pi [cytosol]
Catalysed by: SUMO1:RANGAP1 homodimer [nuclear envelope], GTPase activator activity
Evidence (PubMed): 11231159

Participating genes (21): Ahctf1, Ndc1, Nup107, Nup133, Nup155, Nup160, Nup188, Nup205, Nup35, Nup37, Nup43, Nup85, Nup93, Nup98, Pom121, Ran, Rangap1, Rcc1, Sec13, Sumo1, Ube2i

These steps make up the pathway: Postmitotic nuclear pore complex (NPC) reformation
Reactome R-RNO-9615933

Part of: Nuclear Envelope (NE) Reassembly

Evidence (PubMed): 23498932, 25982429, 26222742, 29119545